EMBL GEMs Thermomonas fusca DSM 15424: Tyrosine metabolism
Organism: Thermomonas fusca DSM 15424
5 reactions and 4 genes.
The model file names no subsystems; reactions are grouped by the subsystem or pathway that their identifiers have in BiGG, VMH, KEGG or MetaCyc, so a group may be only a fragment of its pathway.

- 3-(4-Hydroxyphenyl)pyruvate + O2 -> CO2 + Homogentisate in the cytosol. 4 Hydroxyphenylpyruvateoxygen oxidoreductase (EC 1.13.11.27), encoded by WP_028839541.1.
- O2 + Homogentisate -> H+ + 4 Maleylacetoacetate in the cytosol. Homogentisateoxygen 1 2 oxidoreductase  decyclizing (EC 1.13.11.5), encoded by WP_038053529.1.
- 4 Maleylacetoacetate -> 4 Fumarylacetoacetate in the cytosol. Maleylacetoacetate isomerase (EC 5.2.1.2), encoded by WP_028839114.1.
- H2O + 4 Fumarylacetoacetate -> Acetoacetate + Fumarate + H+ in the cytosol. Fumarylacetoacetase (EC 3.7.1.2), no gene assigned.
- 2-Hydroxyhepta-2-4-dienedioate <-> 2-Oxohept-3-ene-1,7-dioate in the cytosol. 2-hydroxyhepta-2,4-diene-1,7-dioate isomerase, encoded by WP_083961229.1.